Clusters of the STRING functional association network
Organism: Saccharopolyspora erythraea NRRL 2338
Each line gives the genes, then the name.

SACE_RS06810, SACE_RS07540, SACE_RS07545, adhA, SACE_RS09330, SACE_RS09525, SACE_1963, adhP, mdo, SACE_RS12905, SACE_RS13270, SACE_RS13295, SACE_RS14010, SACE_RS14280, SACE_RS14285, SACE_RS14290, SACE_RS14295, SACE_RS15260, SACE_RS15265, SACE_RS15275, adh, adh-2, SACE_RS36615, aofH, adhA7, SACE_RS21530, SACE_RS21535, SACE_RS21540, SACE_RS21545, SACE_RS21750, SACE_RS21755, SACE_RS21760, SACE_RS21875, SACE_RS21880, SACE_RS21905, SACE_RS21910, SACE_RS22780, adh1-2, SACE_RS23535, idnD-2, adc, SACE_RS30735, fdhA -> Alcohol dehydrogenase GroES-like domain, and Ring hydroxylating alpha subunit (catalytic domain)
SACE_RS06810, SACE_RS07540, SACE_RS07545, adhA, SACE_RS09330, SACE_RS09525, SACE_1963, adhP, mdo, SACE_RS12905, SACE_RS13270, SACE_RS13295, SACE_RS14010, SACE_RS14280, SACE_RS14285, SACE_RS14290, SACE_RS14295, adh, adh-2, SACE_RS36615, aofH, adhA7, SACE_RS21875, SACE_RS21880, SACE_RS21905, SACE_RS21910, SACE_RS22780, adh1-2, SACE_RS23535, idnD-2, adc, SACE_RS30735, fdhA -> Alcohol dehydrogenase GroES-like domain, and Tyrosine metabolism
SACE_RS06810, adhA, SACE_RS09330, SACE_RS09525, SACE_1963, adhP, mdo, SACE_RS12905, SACE_RS13270, SACE_RS13295, SACE_RS14010, SACE_RS14280, SACE_RS14285, SACE_RS14290, SACE_RS14295, adh, aofH, adhA7, SACE_RS21905, SACE_RS21910, SACE_RS22780, adh1-2, SACE_RS23535, idnD-2, adc, SACE_RS30735, fdhA -> Alcohol dehydrogenase GroES-like domain, and Tyrosine metabolism
SACE_RS06810, adhA, SACE_RS09330, SACE_RS09525, SACE_1963, adhP, mdo, SACE_RS12905, SACE_RS13270, SACE_RS13295, SACE_RS14010, adh, aofH, adhA7, SACE_RS21905, SACE_RS21910, SACE_RS22780, adh1-2, SACE_RS23535, idnD-2, fdhA -> Zinc-binding dehydrogenase, and Naphthalene degradation
SACE_RS06810, adhA, SACE_RS09330, SACE_RS09525, SACE_1963, mdo, SACE_RS12905, SACE_RS13270, SACE_RS13295, adh, adhA7, SACE_RS22780, adh1-2, idnD-2, fdhA -> Zinc-binding dehydrogenase, and Naphthalene degradation
SACE_RS06810, SACE_RS09525, mdo, SACE_RS13270, idnD-2, fdhA -> Mixed, incl. Naphthalene degradation, and Iron-type alcohol dehydrogenase-like
leuB1, ilvX, ilvB1-2, SACE_RS22350, ilvD5 -> Tartrate dehydrogenase, and Dehydratase family
SACE_RS09330, SACE_1963, SACE_RS13295, adh, adhA7, SACE_RS22780 -> Threonine catabolic process, and Naphthalene degradation
adhP, SACE_RS14010, aofH, SACE_RS21905, SACE_RS21910, SACE_RS23535 -> Tyrosine metabolism
SACE_RS14280, SACE_RS14285, SACE_RS14290, SACE_RS14295, adc, SACE_RS30735 -> Mixed, incl. Tautomerase/MIF superfamily, and Acetoacetate decarboxylase domain superfamily
SACE_RS15260, SACE_RS15265, SACE_RS15275, SACE_RS21750, SACE_RS21755, SACE_RS21760 -> Mixed, incl. S-(hydroxymethyl)mycothiol dehydrogenase, and Ring hydroxylating alpha subunit (catalytic domain)
SACE_RS00055, SACE_RS00060, mmpL10, SACE_RS03145, SACE_RS06305, SACE_RS12505, SACE_RS12510, SACE_RS16520, SACE_RS18095, SACE_RS22705, SACE_RS24960, SACE_RS25125, SACE_RS31950, SACE_RS31955, SACE_RS34620 -> Zinc-binding dehydrogenase, and Tetracyclin repressor-like, C-terminal domain (WHG)
SACE_RS03145, SACE_RS06305, SACE_RS12505, SACE_RS12510, SACE_RS16520, SACE_RS18095, SACE_RS22705, SACE_RS24960, SACE_RS25125, SACE_RS34620 -> Zinc-binding dehydrogenase, and Potassium ion transmembrane transport
SACE_RS06305, SACE_RS22705, SACE_RS24960, SACE_RS25125, SACE_RS34620 -> Zinc-binding dehydrogenase
SACE_RS00055, SACE_RS00060, mmpL10, SACE_RS31950, SACE_RS31955 -> Tetracyclin repressor-like, C-terminal domain (WHG), and Carotenoid oxygenase
SACE_RS09200, SACE_RS09210, mftM, SACE_2383, madC, SACE_RS11635, mftA, mftB, pqqE, mftE, mftF, SACE_RS21440, pqqA, pqqD, pqqE-2, pqqC, pqqB, exaA, SACE_RS21570, SACE_RS40285, SACE_RS24440, SACE_RS26270, SACE_RS30725, SACE_RS30730, SACE_RS32135, SACE_RS32140 -> Mixed, incl. Tricarboxylic acid biosynthetic process, and PqqA family
mftM, SACE_2383, madC, SACE_RS11635, mftA, mftB, pqqE, mftE, mftF, SACE_RS30725, SACE_RS30730 -> Mostly uncharacterized, incl. 4Fe4S-binding SPASM domain, and ATPase, dynein-related, AAA domain
mftB, pqqE, mftE, mftF, SACE_RS30725, SACE_RS30730 -> Mixed, incl. 4Fe4S-binding SPASM domain, and MIP18 family-like
poxB, lldD1, lldD2, poxB-2, SACE_RS31375 -> FMN-dependent dehydrogenase, and Pyruvate oxidase POXB-like, PP-binding domain
mftM, SACE_2383, madC, SACE_RS11635, mftA -> Mixed, incl. ATPase, dynein-related, AAA domain, and Uncharacterised protein family CoxE-like
pqqD, pqqE-2, pqqC, pqqB, pqqA, exaA, SACE_RS21570, SACE_RS26270, SACE_RS32135, SACE_RS32140 -> Mixed, incl. PQQ biosynthesis, and PqqA family
pqqD, pqqE-2, pqqC, pqqB, exaA -> PQQ biosynthesis, and Pyrrolo-quinoline quinone repeat
SACE_RS01110, SACE_RS01115, nhaA1, SACE_RS01985, SACE_RS02090, menC, SACE_RS02665, SACE_RS02670, SACE_RS02675, SACE_RS35995, SACE_RS02690, SACE_RS03065, mscL, SACE_RS09595, SACE_RS12045, SACE_RS12210, SACE_RS12215, SACE_2504, SACE_RS12220, nhaA2, csbX, SACE_RS18565, SACE_RS18570, SACE_RS18575, SACE_RS18580, SACE_RS18590, SACE_RS19635, SACE_RS20475, SACE_RS21745, opuD, SACE_RS23175, SACE_RS23180, nha, SACE_RS25065, SACE_RS25070, SACE_RS25220, SACE_RS25250, SACE_RS25255, SACE_RS25815, SACE_RS26250, SACE_RS26870, SACE_RS26875, SACE_6164, SACE_RS29590, SACE_RS29595, SACE_RS29600, SACE_RS32235, SACE_RS33300, menF, menD, menB, menE, menA, nha-2 -> Mixed, incl. Antiporter activity, and Ubiquinone and other terpenoid-quinone biosynthesis
SACE_RS01110, SACE_RS01115, nhaA1, SACE_RS01985, SACE_RS02090, SACE_RS03065, mscL, SACE_RS09595, SACE_RS12045, SACE_RS12210, SACE_RS12215, SACE_2504, SACE_RS12220, nhaA2, csbX, SACE_RS19635, SACE_RS20475, SACE_RS21745, opuD, SACE_RS23175, SACE_RS23180, nha, SACE_RS25065, SACE_RS25070, SACE_RS25220, SACE_RS25250, SACE_RS25255, SACE_RS25815, SACE_RS26870, SACE_RS26875, SACE_6164, SACE_RS29590, SACE_RS29595, SACE_RS29600, SACE_RS32235, nha-2 -> Mixed, incl. Antiporter activity, and Potassium/proton antiporter subunit KhtT
nhaA1, SACE_RS02090, mscL, SACE_RS09595, SACE_RS12210, SACE_RS12215, SACE_2504, SACE_RS12220, nhaA2, csbX, SACE_RS21745, opuD, nha, SACE_RS25065, SACE_RS25070, SACE_RS25250, SACE_RS25255, SACE_RS26870, SACE_RS26875, SACE_6164, SACE_RS29590, SACE_RS29595, SACE_RS29600, nha-2 -> Mixed, incl. Antiporter activity, and Potassium/proton antiporter subunit KhtT
SACE_RS02090, SACE_RS09595, nha, SACE_RS25065, SACE_RS25070, SACE_RS25250, SACE_RS25255, SACE_RS26870, SACE_RS26875, SACE_6164, SACE_RS29590, SACE_RS29595, SACE_RS29600, nha-2 -> Solute:proton antiporter activity, and Potassium/proton antiporter subunit KhtT
SACE_RS02090, SACE_RS09595, SACE_RS25065, SACE_RS25070, SACE_RS25250, SACE_RS25255 -> Potassium/proton antiporter subunit KhtT, and Cation/H+ exchanger
SACE_RS12210, SACE_RS12215, SACE_2504, SACE_RS12220, nhaA2, csbX -> Mixed, incl. CBS domain, and Na+/H+ antiporter 1
SACE_RS01110, SACE_RS01115, SACE_RS01985, SACE_RS03065, SACE_RS12045, SACE_RS19635, SACE_RS20475, SACE_RS23175, SACE_RS23180, SACE_RS25815, SACE_RS32235 -> Mostly uncharacterized, incl. O-Antigen ligase, and Intramembrane metalloprotease PrsW
SACE_RS01110, SACE_RS01115, SACE_RS12045, SACE_RS20475, SACE_RS23175, SACE_RS23180 -> Mixed, incl. O-Antigen ligase, and AI-2E family transporter
SACE_RS01985, SACE_RS03065, SACE_RS19635, SACE_RS25815, SACE_RS32235 -> Mixed, incl. Intramembrane metalloprotease PrsW, and GrpB protein
menC, SACE_RS02665, SACE_RS02670, SACE_RS02675, SACE_RS35995, SACE_RS02690, SACE_RS18565, SACE_RS18570, SACE_RS18575, SACE_RS18580, SACE_RS18590, SACE_RS26250, menF, menD, menB, menE, menA -> Mixed, incl. Ubiquinone and other terpenoid-quinone biosynthesis, and CNNM, transmembrane domain
menC, SACE_RS18565, SACE_RS18570, SACE_RS18575, SACE_RS18580, SACE_RS18590, SACE_RS26250, menF, menD, menB, menE, menA -> Ubiquinone and other terpenoid-quinone biosynthesis, and CNNM, transmembrane domain
menC, menF, menD, menB, menE -> Menaquinone biosynthesis, and Isochorismate synthase
SACE_RS18565, SACE_RS18570, SACE_RS18575, SACE_RS18580, SACE_RS18590 -> CNNM, transmembrane domain, and Conserved hypothetical protein CHP03086
SACE_RS02665, SACE_RS02670, SACE_RS02675, SACE_RS35995, SACE_RS02690 -> Mixed, incl. Suppressor of fused-like domain, and Helix-turn-helix domain
acsA-2, aldA, SACE_RS06715, mmsA2, SACE_RS09375, acsA-3, thcA, acsA, SACE_RS14045, pccB, SACE_RS16575, SACE_RS17260, gabT2, gabD3, SACE_RS18660, fadD36, SACE_RS18920, SACE_RS19255, SACE_RS19515, mmsA1, acsA-4, SACE_RS23885, mmsA3, mutA, mutB, meaB, aarC, gabT, mce -> Propanoate metabolism, and Aldehyde dehydrogenase, glutamic acid active site
SACE_RS02235, SACE_RS04500, SACE_RS04505, SACE_RS04515, SACE_RS04520, SACE_RS04525, adh10, SACE_RS04535, xylB, SACE_RS04635, SACE_RS05105, SACE_RS05110, SACE_RS05115, SACE_RS05120, SACE_RS08190, SACE_RS08195, SACE_RS08200, SACE_RS09260, SACE_RS09265, SACE_RS09270, SACE_RS09275, SACE_RS20180, SACE_RS20185, SACE_RS20190, SACE_RS20195, adh1, SACE_RS20205, SACE_RS20630, SACE_RS20635, SACE_RS20640, SACE_RS20650, SACE_RS22265, msmE, malF, lacG, SACE_RS23410, SACE_RS23415, lacG-2, SACE_RS23425, SACE_RS24875, SACE_RS24880, SACE_RS24885, lacG-3, SACE_RS26340, cebE, SACE_RS27985, SACE_RS27990, SACE_RS27995, SACE_RS30075, SACE_RS30080, SACE_RS30085, SACE_RS35125, SACE_RS35130, SACE_RS35135 -> MetI-like superfamily, and Bacterial extracellular solute-binding protein
SACE_RS02235, SACE_RS05105, SACE_RS05110, SACE_RS05115, SACE_RS05120, SACE_RS08190, SACE_RS08195, SACE_RS08200, SACE_RS09260, SACE_RS09265, SACE_RS09270, SACE_RS09275, SACE_RS20180, SACE_RS20185, SACE_RS20190, SACE_RS20195, adh1, SACE_RS20205, SACE_RS20630, SACE_RS20635, SACE_RS20640, SACE_RS20650, SACE_RS22265, msmE, malF, lacG, SACE_RS23410, SACE_RS23415, lacG-2, SACE_RS23425, SACE_RS24875, SACE_RS24880, SACE_RS24885, lacG-3, SACE_RS26340, cebE, SACE_RS27985, SACE_RS27990, SACE_RS27995, SACE_RS30075, SACE_RS30080, SACE_RS30085, SACE_RS35125, SACE_RS35130, SACE_RS35135 -> MetI-like superfamily, and Bacterial extracellular solute-binding protein
SACE_RS02235, SACE_RS05105, SACE_RS05110, SACE_RS05115, SACE_RS05120, SACE_RS08190, SACE_RS08195, SACE_RS08200, SACE_RS09260, SACE_RS09265, SACE_RS09270, SACE_RS09275, SACE_RS20180, SACE_RS20630, SACE_RS20635, SACE_RS20640, SACE_RS20650, SACE_RS22265, msmE, malF, lacG, SACE_RS24875, SACE_RS24880, SACE_RS24885, lacG-3, SACE_RS26340, cebE, SACE_RS27985, SACE_RS27990, SACE_RS27995, SACE_RS30075, SACE_RS30080, SACE_RS30085, SACE_RS35125, SACE_RS35130, SACE_RS35135 -> Mixed, incl. ABC-type maltose transporter activity, and Bacterial extracellular solute-binding protein
